Organism: Magnolia biondii
Source: MapMan bin assignment (PLAZA 5.0)

Motility factor (2):
MBI10_g08550_MAGBIO, MBI16_g33827_MAGBIO

Accessory motility factor (1):
MBI02_g32604_MAGBIO

Actin filament-bundling factor (1):
MBI06_g13419_MAGBIO

Actin stability factor (1):
MBI14_g18952_MAGBIO

Actin filament reorganisation factor (2):
MBI18_g11222_MAGBIO, MBI16_g43107_MAGBIO

WEB1-PMI2 actin filament reorganisation complex (2):
MBI02_g02991_MAGBIO, MBI06_g36649_MAGBIO

MapMan bin: Cytoskeleton organisation > plastid movement
Identifier: 20.5
Parent bin: Cytoskeleton organisation
Child terms with annotated genes: Cytoskeleton organisation > plastid movement > motility factor (CHUP) (2); Cytoskeleton organisation > plastid movement > accessory motility factor (KAC) (1); Cytoskeleton organisation > plastid movement > actin filament-bundling factor (THRUMIN) (1); Cytoskeleton organisation > plastid movement > actin stability factor (PMI1) (1); Cytoskeleton organisation > plastid movement > actin filament reorganisation factor (JAC1) (2); Cytoskeleton organisation > plastid movement > WEB1-PMI2 actin filament reorganisation complex (2)
